Organism: Pararhodospirillum photometricum DSM 122, genome GCF_000284415.1 (Alphaproteobacteria); 1 of 4 orthologous groups of one pathway present.

- TamB, Autotransporter translocation and assembly protein TamB (COG2911): RSPPHO_RS06480 (WP_014414464.1, 559 aa), RSPPHO_RS06490 (WP_041794662.1, 568 aa)
Not found in this genome: FhaC (COG2831), Hia (COG5295), EstA (COG5571)

Pathway or system: Type V secretion system.
